# Spermidine Biosynthesis I (SMP0470417, PW490654)

Organism: Bacteroides cellulosilyticus DSM 14838
Category: Metabolite Pathway / Metabolic
Propagated by homology from SMP0002054

## Proteins
Spermidine/putrescine import ATP-binding protein PotA; Uncharacterized protein; Methyltransferase

## Genes in the diagram
potA, BACCELL_05003, BACCELL_05004, BACCELL_05006, BACCELL_03786, BACCELL_01836

## Compounds and other labels in the diagram
5'-Methylthioadenosine; Adenosine diphosphate; Adenosine triphosphate; Biotin; Carbon dioxide; Decarboxy-SAM; Hydrogen Ion; Magnesium; Phosphate; Protein; Putrescine; Pyruvic acid; S-Adenosylmethionine; Spermidine; Water

## Summary
Spermidine is formed from decarboxy-SAM and putrescine by catalyzing spermidine synthase (also knowns as polyamine aminopropyltransferase). The source of putrescine is transported from outside of cell by putrescine/spermidine ABC transporter. Decarboxy-SAM comes from S-Adenosylmethionine with catalyzation of adenosylmethionine decarboxylase and cofactors: pyruvic acid and magnesium. The other product of the aminopropyltransferase reaction is S-methyl-5'-thioadenosine (MTA), which can be recycled back to L-methionine in many organisms, but not in E. coli. Inhibition of E. coli adenosylmethionine decarboxylase by spermidine appears to be the most significant regulator of polyamine biosynthesis, probably limiting it when the intracellular spermidine concentration becomes excessive. In E. coli most intracellular spermidine is bound to nucleic acids and phospholipids. (EcoCyc)